Organism: Parachlamydia acanthamoebae UV-7. Proteins placed by automatic annotation (unreviewed entries).

Sub-pathway: CTP from cytidine
Step 1 of 3: uridine/cytidine kinase (EC 2.7.1.48). Genes: udk (PUV_07450, F8KXW5)
  cytidine + ATP = CMP + ADP + H(+) [RHEA:24674]
  uridine + ATP = UMP + ADP + H(+) [RHEA:16825]

Pathway: CTP biosynthesis via salvage pathway (pyrimidine metabolism) in Parachlamydia acanthamoebae UV-7.
